# Novobiocin biosynthesis - Streptomyces nodosus
KEGG pathway snq00401
Organism: Streptomyces nodosus (Prokaryotes > Bacteria > Actinomycetota > Streptomyces)
The steps and any description are KEGG's general ones. This genome's genes are matched to them by orthology.
Class: Metabolism > Biosynthesis of other secondary metabolites

[Reactions]
  L-Tyrosine <=> 3-(4-Hydroxyphenyl)pyruvate. L-Tyrosine + 2-Oxoglutarate <=> 3-(4-Hydroxyphenyl)pyruvate + L-Glutamate (R00734, EC 2.6.1.1, 2.6.1.9). Catalysed by aspartate aminotransferase: CP978_19870; histidinol-phosphate aminotransferase: CP978_08890, CP978_09910, hisC (CP978_17170).
  Prephenate => 3-(4-Hydroxyphenyl)pyruvate. Prephenate + NAD+ <=> 3-(4-Hydroxyphenyl)pyruvate + CO2 + NADH + H+ (R01728, EC 1.3.1.12). Catalysed by prephenate dehydrogenase: CP978_08340.

[Compounds on the reference map, across all species]
L-Tyrosine; L-Proline; Prephenate; 3-(4-Hydroxyphenyl)pyruvate; Coumermycin A1; Novobiocin; Clorobiocin; 3-Dimethylallyl-4-hydroxyphenylpyruvate; 3-Dimethylallyl-4-hydroxymandelic acid; 3-Dimethylallyl-4-hydroxybenzoate; 3-Dimethylallyl-4-hydroxybenzaldehyde; 3-Dimethylallyl-beta-hydroxy-L-tyrosyl-[pcp]; L-Tyrosyl-[pcp]; beta-Hydroxy-L-tyrosyl-[pcp]; beta-Keto-L-tyrosyl-[pcp]; 2-Hydroxy-beta-keto-L-tyrosyl-[pcp]; 3-Amino-4,7-dihydroxycoumarin; 3-Amino-4,7-dihydroxy-8-chlorocoumarin; L-Prolyl-[pcp]; Chlorobiocic acid; Novclobiocin 105; Novclobiocin 104; Novobiocic acid; Demethyldecarbamoylnovobiocin; Decarbamoylnovobiocin; 3-Methylpyrrole-2,4-dicarboxylic acid; Coumermic acid; Coumermycin D; dTDP-5-dimethyl-L-lyxose; Pyrrole-2-carbonyl-[pcp]; 8-Demethylnovobiocic acid; 5-[[(4,7-Dihydroxy-2-oxo-2H-1-benzopyran-3-yl)amino]carbonyl]-4-methyl-1H-pyrrole-3-carboxylate

[Related pathways]
  Arginine and proline metabolism; Phenylalanine, tyrosine and tryptophan biosynthesis; Polyketide sugar unit biosynthesis
